Organism: Cryobacterium roopkundense. Proteins placed by automatic annotation (unreviewed entries).

Sub-pathway: UDP from UMP (UMPK route)
Step 1 of 1: UMP kinase (EC 2.7.4.22). Genes: pyrH (GY21_11695, A0A099J4M4)
  UMP + ATP = UDP + ADP [RHEA:24400]

Sub-pathway: CTP from UDP
Step 2 of 2: CTP synthase (glutamine hydrolyzing) (EC 6.3.4.2). Genes: pyrG (GY21_16020, A0A099J1Q6)
  UTP + L-glutamine + ATP + H2O = CTP + L-glutamate + ADP + phosphate + 2 H(+) [RHEA:26426]
  L-glutamine + H2O = L-glutamate + NH4(+) [RHEA:15889]
  UTP + NH4(+) + ATP = CTP + ADP + phosphate + 2 H(+) [RHEA:16597]

Pathway: CTP biosynthesis via de novo pathway (pyrimidine metabolism) in Cryobacterium roopkundense.
